DUMP biosynthesis in Thermocrinis albus DSM 14484

Class: Pyrimidine metabolism. Proteins placed by automatic annotation (unreviewed entries).

Sub-pathway: dUMP from dCTP
Step 1 of 1: dCTP deaminase (dUMP-forming) (EC 3.5.4.30). Genes: dcd (Thal_0541, D3SPT8)
  dCTP + 2 H2O = dUMP + NH4(+) + diphosphate [RHEA:19205]

Sub-pathway: dUMP from dCTP (dUTP route)
Step 2 of 2: dUTP diphosphatase (EC 3.6.1.23). Genes: dut (Thal_0772, D3SQG8)
  dUTP + H2O = dUMP + diphosphate + H(+) [RHEA:10248]
